Multi-process regulation > Rop-GTPase regulatory system > ROP GTPase effector activities > GTPase effector (RIC)
Oropetium thomaeum, MapMan bin assignment (PLAZA 5.0)

Identifier: 27.4.5.2
Parent bin: Multi-process regulation > Rop-GTPase regulatory system > ROP GTPase effector activities

Genes assigned to this bin (7):
Ot_Chr1_g04584, Ot_Chr1_g14403, Ot_Chr3_g09045, Ot_Chr4_gn35493, Ot_Chr6_gn37063, Ot_Chr7_g13199, Ot_Chr9_gn39545
